# Coenzyme metabolism > tetrahydrofolate metabolism > tetrahydrofolate deformylase (PURU)

Organism: Triticum turgidum
Source: MapMan bin assignment (PLAZA 5.0)

Genes assigned to this bin (2):
- TRITD4Bv1G202250
- TRITD5Av1G253440

Identifier: 7.5.9
Parent bin: Coenzyme metabolism > tetrahydrofolate metabolism
